# Biosynthesis of various plant secondary metabolites - Shigella sp. PAMC 28760
KEGG pathway shq00999
Organism: Shigella sp. PAMC 28760 (Prokaryotes > Bacteria > Enterobacteria > Shigella)
Genes are placed on KEGG's reference pathway by orthology. The organism may not use every step.
Class: Metabolism > Biosynthesis of other secondary metabolites

Reactions
  L-Methionine => S-Adenosyl-L-methionine. Orthophosphate + Diphosphate + S-Adenosyl-L-methionine <=> ATP + L-Methionine + H2O (R00177, EC 2.5.1.6). Catalysed by S-adenosylmethionine synthetase: A0259_18270.
  cis-beta-D-Glucosyl-2-hydroxycinnamate => cis-2-Hydroxycinnamate. cis-beta-D-Glucosyl-2-hydroxycinnamate + H2O <=> cis-2-Hydroxycinnamate + D-Glucose (R04998, EC 3.2.1.21). Catalysed by beta-glucosidase: A0259_14470.
  3-Dehydroshikimate => 3,5-Dehydroshikimate. 3-Dehydroshikimate + NADP+ <=> 3,5-Dehydroshikimate + NADPH + H+ (R12885, EC 1.1.1.25). Catalysed by shikimate dehydrogenase: A0259_20145.
